# 676720868 targets (part 3 of 3)

Organism: Sisymbrium irio
Source: PlantRegMap
Method: promoter scan with the factor's binding motif, no further support

Genes with the motif in their promoter, continued:
676737762, 676708272, 676743878, 676748862, 676723872, 676710738, 676752818, 676712064, 676782988, 676737672, 676744552, 676723092, 676737240, 676716952, 676703316, 676780450, 676784150, 676708306, 676759324, 676738508, 676748242, 676762722, 676724798, 676769110, 676790984,
676758832, 676762868, 676744384, 676743846, 676782638, 676743068, 676721594, 676709016, 676729084, 676702446, 676724354, 676775512, 676768628, 676719690, 676710658, 676739456, 676735038, 676750310, 676731246, 676725846, 676709248, 676775722, 676705304, 676761822, 676772802,
676778500, 676708532, 676783812, 676790994, 676794134, 676742858, 676715914, 676723460, 676732540, 676751602, 676750998, 676774618, 676737998, 676790928, 676763172, 676790582, 676768696, 676712774, 676785928, 676720476, 676718256, 676790690, 676785096, 676711284, 676742466,
676774078, 676707596, 676717474, 676723426, 676702238, 676730822, 676784658, 676724174, 676754944, 676723708, 676746560, 676751088, 676794754, 676772960, 676741926, 676773380, 676764514, 676751092, 676701976, 676712458, 676736000, 676755218, 676769446, 676730024, 676791972,
676720742, 676777962, 676781226, 676774928, 676766186, 676781834, 676735186, 676711480, 676772740, 676743530, 676752688, 676735820, 676749136, 676707376, 676755318, 676752934, 676777780, 676731692, 676716928, 676784916, 676705190, 676738674, 676722930, 676736072, 676728148,
676763828, 676755302, 676793434, 676743448, 676721946, 676742912, 676764954, 676749272, 676769202, 676709372, 676763090, 676777376, 676775324, 676723186, 676728790, 676785132, 676743156, 676756842, 676727174, 676719718, 676732818, 676765348, 676779318, 676734622, 676752032,
676788270, 676774178, 676745868, 676728120, 676733500, 676728586, 676780494, 676725894, 676735496, 676738478, 676768042, 676791284, 676760782, 676789404, 676751692, 676740124, 676792682, 676720586, 676746506, 676709968, 676740850, 676793136, 676747330, 676760864, 676791330,
676739606, 676720102, 676704628, 676743206, 676757012, 676778340, 676754036, 676773632, 676748200, 676708388, 676759554, 676757410, 676719874, 676760000, 676779814, 676758112, 676742884, 676741446, 676764522, 676770712, 676711904, 676723238, 676739540, 676780896, 676710728,
676734000, 676763818, 676789410, 676794036, 676757324, 676754712, 676717832, 676727236, 676738696, 676778936, 676696594, 676718358, 676744254, 676746012, 676739394, 676712380, 676744236, 676747084, 676770670, 676789462, 676785540, 676713902, 676726082, 676761484, 676727434,
676729738, 676750084, 676731348, 676789616, 676721996, 676764752, 676746828, 676722206, 676740836, 676720876, 676739348, 676734276, 676719318, 676782178, 676720008, 676736924, 676793160, 676756082, 676715166, 676724328, 676763956, 676741590, 676749606, 676712770, 676722974,
676740904, 676730172, 676724292, 676735542, 676716288, 676774340, 676705054, 676776718, 676732370, 676730954, 676723870, 676793654, 676739616, 676788644, 676697816, 676713250, 676754884, 676747428, 676707140, 676718682, 676788978, 676739630, 676763566, 676776240, 676790054,
676794628, 676717516, 676747502, 676783282, 676735622, 676734430, 676741426, 676756070, 676792332, 676748622, 676710954, 676748960, 676747950, 676732612, 676721134, 676715572, 676720938, 676721366, 676700718, 676741102, 676721478, 676707000, 676709228, 676723272, 676729754,
676762202, 676726376, 676739364, 676770866, 676731602, 676713066, 676734950, 676753692, 676756948, 676722218, 676723378, 676760654, 676770568, 676725486, 676743886, 676749122, 676704030, 676784302, 676722934, 676738932, 676751702, 676730014, 676755004, 676794466, 676738364,
676724750, 676716366, 676700640, 676776360, 676739892, 676739784, 676720070, 676782180, 676763252, 676782472, 676753208, 676708170, 676759574, 676753714, 676738208, 676723694, 676697918, 676775516, 676732472, 676719146, 676715474, 676758744, 676782700, 676790148, 676756514,
676713634, 676779334, 676769112, 676743170, 676729016, 676703616, 676792736, 676774050, 676777546, 676793466, 676724344, 676752906, 676766510, 676711896, 676775446, 676773088, 676725014, 676704508, 676754942, 676729556, 676706388, 676745438, 676719132, 676747442, 676728612,
676705612, 676735734, 676727328, 676746986, 676779968, 676790898, 676738150, 676741136, 676708450, 676750650, 676737364, 676724620, 676767202, 676764392, 676752994, 676742758, 676749248, 676723328, 676760406, 676782820, 676781446, 676713672, 676740678, 676757632, 676720772,
676794960, 676778896, 676737948, 676726304, 676780928, 676747488, 676744070, 676766142, 676785684, 676752514, 676735014, 676781772, 676719258, 676734552, 676781516, 676730404, 676745786, 676782222, 676747022, 676767214, 676777390, 676756234, 676761086, 676735446, 676785436,
676713922, 676748888, 676720230, 676785018, 676736074, 676712158, 676752742, 676743288, 676741438, 676785946, 676752336, 676752760, 676716600, 676747080, 676720572, 676758936, 676718046, 676787904, 676724896, 676790694, 676743024, 676702414, 676789494, 676737494, 676732512,
676726532, 676732340, 676704416, 676698134, 676753902, 676753398, 676729752, 676755916, 676772242, 676743836, 676766612, 676782680, 676714458, 676731724, 676713738, 676778070, 676716092, 676724784, 676757386, 676729736, 676744160, 676768620, 676717130, 676769582, 676702794,
676725572, 676766852, 676710802, 676703608, 676751008, 676782480, 676713114, 676719872, 676723136, 676724182, 676744280, 676738108, 676779906, 676704528, 676753752, 676766382, 676762584, 676728926, 676729856, 676766046, 676769108, 676759484, 676729544, 676721916, 676752650,
676744478, 676773122, 676754682, 676715670, 676715202, 676738098, 676783352, 676774352, 676774810, 676716518, 676766570, 676733606, 676790640, 676763432, 676777392, 676720358, 676752112, 676723696, 676717960, 676752204, 676778032, 676791856, 676697632, 676757310, 676752576,
676781940, 676715462, 676753852, 676791950, 676745928, 676787324, 676718708, 676753660, 676734806, 676729588, 676769522, 676706502, 676762802, 676747526, 676721368, 676741780, 676791124, 676732746, 676772726, 676702452, 676769806, 676731424, 676751606, 676704720, 676780210,
676723660, 676756962, 676788706, 676772082, 676709034, 676708996, 676749884, 676707464, 676739528, 676769664, 676748802, 676727048, 676744862, 676782270, 676730784, 676758480, 676735122, 676705970, 676701016, 676742342, 676713110, 676753478, 676737548, 676727758, 676715250,
676736246, 676741758, 676780910, 676758664, 676745706, 676787478, 676756810, 676759904, 676710930, 676788998, 676741978, 676753722, 676701236, 676749050, 676777310, 676724274, 676776872, 676757238, 676741386, 676777970, 676710076, 676715568, 676735022, 676721024, 676725418,
676710884, 676699548, 676724634, 676785618, 676760904, 676743906, 676720812, 676753446, 676743680, 676764632, 676766968, 676729540, 676723618, 676726250, 676723440, 676730396, 676774434, 676794982, 676725488, 676752058, 676754874, 676767682, 676728624, 676758316, 676707810,
676762234, 676760412, 676788234, 676756184, 676725868, 676733176, 676731478, 676743568, 676719856, 676733678, 676726480, 676789472, 676784814, 676726132, 676788320, 676741040, 676759448, 676790614, 676722468, 676765484, 676745232, 676755182, 676740446, 676725126, 676751296,
676781190, 676701144, 676769052, 676769264, 676733388, 676728350, 676701958, 676794310, 676728552, 676754576, 676776504, 676745428, 676789590, 676747262, 676728922, 676762788, 676742734, 676771100, 676732016, 676758298, 676727852, 676711154, 676763130, 676737100, 676745202,
676751812, 676779644, 676749308, 676728760, 676709358, 676709004, 676760334, 676773358, 676784594, 676714006, 676709236, 676781956, 676755338, 676728520, 676758556, 676708700, 676711218, 676711668, 676776922, 676754694, 676705920, 676787008, 676729140, 676735098, 676738414,
676754568, 676713538, 676762718, 676793472, 676776074, 676711250, 676740572, 676782430, 676701548, 676707458, 676720524, 676718122, 676761380, 676789540, 676708932, 676762624, 676723240, 676728100, 676773734, 676736192, 676790944, 676784336, 676717308, 676794284, 676758932,
676777288, 676789856, 676739834, 676752078, 676733900, 676718732, 676713566, 676751684, 676712324, 676758430, 676773394, 676704068, 676701458, 676716970, 676790068, 676713870, 676726362, 676744390, 676746448, 676774538, 676775968, 676746248, 676713716, 676732084, 676741064,
676780480, 676761984, 676740598, 676793568, 676732352, 676697660, 676758000, 676721934, 676760552, 676725614, 676759408, 676717288, 676764424, 676729124, 676715814, 676713186, 676789628, 676759082, 676707400, 676794674, 676722126, 676709102, 676768120, 676759586, 676781262,
676722136, 676783706, 676772036, 676729854, 676742524, 676752422, 676748098, 676737122, 676774830, 676759430, 676711078, 676788556, 676741980, 676724320, 676733352, 676728766, 676741066, 676707722, 676788488, 676785868, 676723258, 676750384, 676712494, 676741848, 676789648,
676713724, 676743320, 676753542, 676752344, 676772978, 676755244, 676758488, 676763112, 676727682, 676793672, 676786212, 676708360, 676771992, 676766148, 676760652, 676726610, 676749288, 676773516, 676794082, 676727634, 676764492, 676758538, 676732674, 676743526, 676713210,
676740266, 676735802, 676748428, 676711524, 676704684, 676711034, 676725682, 676778024, 676730444, 676747098, 676729656, 676729962, 676724490, 676745114, 676758358, 676753724, 676720004, 676775426, 676757998, 676717734, 676790794, 676764110, 676768474, 676721978, 676754082,
676756586, 676728404, 676751576, 676779674, 676739392, 676708622, 676792066, 676764808, 676785092, 676697068, 676740634, 676788254, 676702434, 676724476, 676726710, 676728168, 676725460, 676779700, 676767912, 676763064, 676722240, 676761480, 676755438, 676733764, 676741038,
676780218, 676756502, 676786206, 676735296, 676765864, 676743688, 676719940, 676707592, 676739622, 676785476, 676767338, 676767896, 676758034, 676709258, 676755028, 676784956, 676759526, 676781984, 676701562, 676734570, 676740558, 676783302, 676743656, 676728730, 676720714,
676735494, 676750382, 676749232, 676734400, 676729122, 676753282, 676737178, 676760436, 676718280, 676722176, 676742626, 676720504, 676737906, 676771098, 676766122, 676743434, 676725588, 676704808, 676712088, 676700762, 676744258, 676773024, 676762036, 676707416, 676766952,
676715048, 676723740, 676697842, 676734856, 676720842, 676742552, 676792902, 676769368, 676738812, 676708022, 676751288, 676743464, 676711420, 676749128, 676724748, 676729786, 676716280, 676771784, 676789618, 676729802, 676783716, 676782592, 676736216, 676783366, 676711498,
676737810, 676772556, 676707618, 676753828, 676781960, 676720718, 676723650, 676760038, 676751002, 676714262, 676730696, 676727586, 676755658, 676730114, 676727498, 676753682, 676783614, 676714422, 676770068, 676754228, 676754920, 676729242, 676739384, 676734022, 676751910,
676731428, 676754764, 676757408, 676723692, 676757418, 676706334, 676760724, 676751798, 676699562, 676720192, 676725510, 676738342, 676764030, 676784756, 676789238, 676736268, 676720904, 676775658, 676745912, 676760842, 676757854, 676720854, 676721536, 676776172, 676759602,
676781390, 676723806, 676729538, 676788438, 676756722, 676772636, 676748948, 676785550, 676748564, 676753524, 676794192, 676731046, 676794360, 676729806, 676780616, 676789444, 676703246, 676731196, 676729298, 676745380, 676769098, 676725198, 676725214, 676768832, 676739840,
676751406, 676718268, 676746086, 676775400, 676767834, 676730134, 676789426, 676756144, 676792212, 676704794, 676785506, 676736866, 676732290, 676752216, 676786744, 676702388, 676792320, 676731088, 676701608, 676775124, 676772534, 676758220, 676707892, 676714220, 676773828,
676716494, 676788028, 676771252, 676719512, 676786770, 676784098, 676742596, 676705028, 676730754, 676787836, 676710072, 676721130, 676764050, 676711956, 676774262, 676784612, 676746624, 676734658, 676789908, 676725202, 676705992, 676786204, 676699784, 676722868, 676760260,
676764964, 676764648, 676788892, 676751904, 676792052, 676780986, 676778608, 676752350, 676771420, 676756766, 676776034, 676754798, 676747996, 676712716, 676778878, 676766158, 676737552, 676758412, 676794106, 676749458, 676756738, 676781414, 676726742, 676769784, 676756552,
676711918, 676748356, 676710684, 676744370, 676718270, 676765458, 676746926, 676745154, 676754054, 676717234, 676767812, 676720948, 676710384, 676742464, 676785422, 676756446, 676756784, 676754092, 676751754, 676765530, 676747378, 676744036, 676709948, 676790164, 676706234,
676768026, 676769740, 676765584, 676773022, 676787438, 676706720, 676776098, 676744852, 676792570, 676759558, 676729008, 676744392, 676713120, 676743120, 676730182, 676702968, 676710532, 676745344, 676736162, 676755612, 676791694, 676757326, 676720386, 676752434, 676792232,
676735334, 676752672, 676757492, 676721902, 676706108, 676765916, 676779842, 676709662, 676736360, 676733476, 676763092, 676757574, 676728980, 676745110, 676732506, 676764532, 676722044, 676715220, 676788662, 676768132, 676751258, 676750282, 676782470, 676777800, 676754526,
676734936, 676769018, 676731280, 676703200, 676726208, 676790440, 676793974, 676698450, 676765008, 676782224, 676702828, 676743760, 676764118, 676721248, 676774316, 676720310, 676730470, 676746510, 676763438, 676741326, 676743562, 676769956, 676788590, 676718510, 676712858,
676715656, 676721360, 676769252, 676764044, 676722470, 676765770, 676750940, 676742112, 676727632, 676748162, 676751716, 676731472, 676792228, 676768048, 676783898, 676753268, 676704790, 676788914, 676756776, 676759816, 676745626, 676777566, 676748276, 676728850, 676732792,
676778810, 676729822, 676735382, 676784322, 676759300, 676709090, 676758878, 676744838, 676750720, 676763436, 676714224, 676779740, 676771204, 676779434, 676707660, 676790966, 676721960, 676747410, 676729950, 676743752, 676785252, 676732174, 676763524, 676729376, 676761732,
676778128, 676767666, 676776958, 676742480, 676792350, 676784416, 676758582, 676752874, 676717336, 676727358, 676787390, 676771454, 676745240, 676725008, 676703248, 676734664, 676705994, 676727230, 676733184, 676759906, 676729472, 676746142, 676729348, 676780384, 676699176,
676739864, 676761058, 676726808, 676748172, 676712922, 676747732, 676742506, 676766726, 676744672, 676773928, 676775024, 676743876, 676734636, 676709546, 676767588, 676787258, 676741736, 676725786, 676737176, 676776412, 676714166, 676717530, 676763318, 676773944, 676727332,
676714846, 676728748, 676790548, 676729036, 676785686, 676752370, 676759116, 676734976, 676771516, 676780242, 676783834, 676717856, 676755928, 676778652, 676725884, 676753730, 676773608, 676759034, 676714192, 676772074, 676733142, 676718132, 676790098, 676732836, 676769286,
676785296, 676749366, 676753854, 676794104, 676786918, 676757812, 676783546, 676710060, 676776352, 676788248, 676755362, 676766720, 676789772, 676780060, 676719594, 676786662, 676748154, 676742156, 676765616, 676778884, 676762928, 676747194, 676726078, 676727942, 676713998,
676703406, 676717036, 676730814, 676766706, 676793442, 676789278, 676747542, 676761062, 676726762, 676782650, 676786366, 676698056, 676699220, 676765262, 676722810, 676746050, 676718724, 676737174, 676727968, 676753528, 676765040, 676766616, 676731432, 676752690, 676739678,
676737256, 676711388, 676782372, 676713758, 676789206, 676774656, 676751618, 676761348, 676790996, 676763084, 676773892, 676751652, 676699904, 676728246, 676728538, 676728266, 676786792, 676760752, 676737692, 676789836, 676791450, 676785008, 676724402, 676794964, 676731006,
676788780, 676712140, 676725940, 676729482, 676784458, 676731842, 676713026, 676761532, 676764376, 676727846, 676718922, 676725546, 676775288, 676723354, 676787260, 676760356, 676781366, 676746832, 676788124, 676753754, 676741982, 676707912, 676760012, 676733102, 676755468,
676738698, 676793144, 676780726, 676735576, 676760402, 676698886, 676778654, 676751206, 676781354, 676710790, 676726034, 676763978, 676755994, 676786598, 676699212, 676783098, 676742860, 676777124, 676759682, 676730742, 676707914, 676729516, 676762848, 676760902, 676749488,
676751966, 676720658, 676713890, 676765018, 676717344, 676715672, 676790608, 676765928, 676762126, 676751468, 676725958, 676776594, 676754894, 676733428, 676708274, 676726496, 676708826, 676717522, 676708174, 676791504, 676724252, 676764484, 676766578, 676701518, 676718262,
676741958, 676718158, 676793902, 676744628, 676696518, 676786216, 676708334, 676760458, 676776004, 676744164, 676758894, 676720668, 676729622, 676744136, 676742990, 676759040, 676702036, 676792038, 676755342, 676761518, 676761376, 676751492, 676740810, 676785932, 676717054,
676744332, 676729146, 676789026, 676732638, 676702674, 676718534, 676784268, 676705192, 676709472, 676717732, 676765612, 676766440, 676774228, 676720276, 676752042, 676740924, 676771752, 676750262, 676718716, 676754566, 676746422, 676761650, 676760680, 676762014, 676786026,
676787938, 676793424, 676750952, 676728422, 676766040, 676721702, 676784320, 676734066, 676700342, 676745884, 676790180, 676789904, 676759696, 676703142, 676747170, 676787632, 676767568, 676702626, 676772320, 676735514, 676713982, 676727856, 676724222, 676718318, 676713764,
676715486, 676743726, 676793542, 676725864, 676764588, 676718754, 676750192, 676785020, 676758044, 676712812, 676771152, 676785496, 676791276, 676756578, 676794860, 676787400, 676717422, 676725968, 676731078, 676720924, 676756182, 676743344, 676749178, 676775782, 676725582,
676790130, 676717942, 676727018, 676719494, 676766252, 676763636, 676704312, 676728392, 676709752, 676725830, 676742878, 676762920, 676743626, 676717496, 676769782, 676767602, 676709966, 676750460, 676769340, 676751698, 676739016, 676781584, 676740388, 676724298, 676718134,
676735960, 676738042, 676736052, 676735432, 676696714, 676742886, 676746428, 676765032, 676713282, 676756186, 676776124, 676768292, 676780644, 676747058, 676716376, 676733838, 676762462, 676726236, 676786106, 676761060, 676731110, 676784238, 676773156, 676742792, 676765070,
676722814, 676744944, 676774558, 676713344, 676777952, 676731438, 676741400, 676697490, 676717830, 676731334, 676722008, 676722114, 676789042, 676780420, 676784654, 676712794, 676716402, 676721350, 676779192, 676726990, 676792148, 676795046, 676762556, 676734436, 676760262,
676756606, 676735214, 676783248, 676714026, 676760068, 676753562, 676709298, 676746056, 676723898, 676724470, 676782404, 676757552, 676710556, 676762564, 676744344, 676762646, 676760378, 676784306, 676732364, 676712592, 676780296, 676770368, 676788546, 676774462, 676757336,
676791922, 676760780, 676754486, 676757788, 676728438, 676779016, 676746950, 676765274, 676724976, 676720522, 676778332, 676719064, 676710466, 676721358, 676717154, 676710646, 676789276, 676772488, 676790910, 676730384, 676764958, 676726664, 676710960, 676793586, 676764310,
676751658, 676787368, 676740956, 676781916, 676765084, 676741162, 676738850, 676731868, 676786568, 676772744, 676703204, 676714258, 676747132, 676712746, 676762420, 676714678, 676788362, 676732724, 676739684, 676744196, 676730684, 676758668, 676699828, 676714320, 676727016,
676790312, 676730568, 676699194, 676713746, 676704580, 676793290, 676782162, 676740932, 676746682, 676781404, 676725338, 676740496, 676720526, 676739478, 676764358, 676777656, 676730432, 676751234, 676785352, 676762216, 676712080, 676773452, 676789140, 676740574, 676779648,
676732578, 676782628, 676750094, 676722402, 676712848, 676735604, 676769512, 676783658, 676710808, 676735882, 676774720, 676717696, 676713172, 676744658, 676768890, 676704364, 676794770, 676781202, 676720814, 676763724, 676774314, 676745926, 676743232, 676762344, 676743964,
676751284, 676774788, 676747848, 676766760, 676718656, 676726178, 676735632, 676751670, 676701944, 676726850, 676769304, 676771926, 676780960, 676780624, 676773186, 676723516, 676755800, 676775982, 676731016, 676730440, 676760014, 676775292, 676724982, 676715016, 676783810,
676704258, 676749118, 676736790, 676713002, 676743478, 676791476, 676720950, 676703942, 676729286, 676723966, 676761282, 676724886, 676758502, 676767604, 676780442, 676749742, 676744590, 676777206, 676723798, 676747798, 676745104, 676718486, 676782000, 676716650, 676708944,
676706318, 676743022, 676790806, 676781164, 676724576, 676776490, 676695202, 676736538, 676738484, 676793596, 676708064, 676745758, 676770554, 676764778, 676750578, 676744584, 676789376, 676784548, 676775372, 676700142, 676740240, 676790002, 676731812, 676780428, 676739424,
676716036, 676726380, 676702988, 676718062, 676726774, 676756826, 676752268, 676788126, 676758888, 676776928, 676723072, 676754804, 676720558, 676782778, 676724486, 676730998, 676780306, 676792322, 676755038, 676713046, 676710792, 676764182, 676732614, 676739866, 676775250,
676714696, 676764016, 676754640, 676707860, 676760476, 676713736, 676738316, 676756518, 676776990, 676741194, 676769844, 676788712, 676708640, 676784456, 676785390, 676727924, 676784990, 676747062, 676784038, 676764976, 676725618, 676771048, 676775268, 676781150, 676751854,
676746606, 676782370, 676708144, 676735916, 676747494, 676759784, 676760746, 676766054, 676700652, 676712804, 676745972, 676716082, 676762800, 676761864, 676733090, 676724674, 676730564, 676725560, 676751106, 676697738, 676791692, 676793294, 676709232, 676706378, 676791234,
676747192, 676771518, 676761456, 676779712, 676766704, 676776864, 676766444, 676775612, 676779526, 676755358, 676712696, 676712230, 676753576, 676728472, 676730096, 676754556, 676742656, 676700842, 676720698, 676782438, 676714926, 676718034, 676782486, 676712262, 676788192,
676758702, 676735094, 676716304, 676765350, 676740056, 676767092, 676761536, 676770002, 676775108, 676758678, 676710686, 676754000, 676763342, 676702712, 676789466, 676711148, 676777232, 676794328, 676741170, 676717944, 676763990, 676731316, 676716894, 676707212, 676748308,
676722790, 676758886, 676760898, 676711968, 676740492, 676784374, 676721680, 676746934, 676759678, 676709072, 676771208, 676756870, 676743004, 676729094, 676794924, 676754076, 676744402, 676722342, 676705156, 676701946, 676734602, 676703298, 676724302, 676793056, 676722542,
676774182, 676780368, 676724220, 676730416, 676737318, 676743188, 676778984, 676713236, 676765852, 676732288, 676770196, 676732504, 676735770, 676706236, 676778418, 676702874, 676720218, 676746616, 676698668, 676754496, 676722944, 676783966, 676742832, 676717304, 676724112,
676768826, 676752012, 676791548, 676723986, 676726466, 676763620, 676726220, 676776162, 676773364, 676785630, 676743356, 676785592, 676741062, 676760896, 676737758, 676760914, 676791844, 676773376, 676791964, 676732700, 676712066, 676734784, 676756170, 676782366, 676762262,
676721736, 676713562, 676753222, 676721856, 676793184, 676698952, 676759112, 676779990, 676708962, 676792092, 676793898, 676743790, 676734680, 676792432, 676755332, 676740418, 676744742, 676784396, 676715634, 676745388, 676732576, 676729996, 676711070, 676715450, 676770888,
676767306, 676742224, 676730022, 676780962, 676767090, 676706992, 676709328, 676791396, 676783632, 676774116, 676766304, 676769232, 676738748, 676740354, 676726488, 676744906, 676714326, 676740048, 676773904, 676723580, 676785566, 676749862, 676774410, 676740472, 676714908,
676794928, 676791358, 676737680, 676742652, 676708166, 676719474, 676709118, 676751364, 676753438, 676774518, 676786086, 676729294, 676774914, 676784588, 676786588, 676782538, 676736326, 676776500, 676723946, 676773906, 676777186, 676766714, 676711096, 676776252, 676740912,
676717570, 676770268, 676719626, 676743152, 676755704, 676718350, 676779112, 676713228, 676729726, 676739804, 676719470, 676789902, 676791716, 676769654, 676753614, 676783246, 676715810, 676750986, 676720970, 676767616, 676758520, 676754482, 676706432, 676714092, 676750188,
676707134, 676757846, 676791828, 676761918, 676744318, 676719904, 676774048, 676724768, 676793746, 676753776, 676773170, 676705616, 676744092, 676792758, 676767482, 676759226, 676728262, 676704204, 676764984, 676747846, 676738214, 676735500, 676715354, 676727892, 676734938,
676709268, 676762406, 676748940, 676707854, 676718926, 676726522, 676752254, 676702378, 676756344, 676707358, 676748146, 676790762, 676759268, 676739118, 676753706, 676747152, 676756420, 676776094, 676768490, 676753096, 676750458, 676742770, 676718530, 676761876, 676756750,
676766516, 676724244, 676777470, 676715258, 676776562, 676703762, 676702542, 676761170, 676728284, 676723020, 676782110, 676717168, 676755622, 676755936, 676754578, 676729454, 676709172, 676724776, 676708416, 676779504, 676738594, 676762842, 676723182, 676763804, 676727790,
676778484, 676741378, 676723184, 676763674, 676725420, 676712840, 676772058, 676756220, 676759982, 676730006, 676744334, 676724168, 676747826, 676789318, 676744110, 676759492, 676720922, 676711786, 676758796, 676744282, 676754664, 676718664, 676727302, 676719116, 676730836,
676783974, 676735130, 676735570, 676754226, 676716742, 676746524, 676750814, 676794678, 676784092, 676768608, 676760812, 676736864, 676744306, 676754388, 676715542, 676708506, 676741602, 676763660, 676785146, 676772266, 676760718, 676767454, 676749006, 676755010, 676700030,
676794768, 676730040, 676760326, 676707082, 676705266, 676780636, 676718960, 676713530, 676757300, 676706972, 676742122, 676777312, 676736288, 676719514, 676759730, 676731840, 676775312, 676730670, 676757478, 676734776, 676735388, 676727524, 676772674, 676724436, 676709056,
676769136, 676748536, 676779244, 676760996, 676779118, 676729704, 676730468, 676723244, 676714646, 676758096, 676737062, 676710970, 676715918, 676721592, 676773846, 676792050, 676717848, 676777202, 676765788, 676744578, 676717560, 676776682, 676779872, 676738630, 676776664,
676755406, 676781504, 676780188, 676724520, 676741528, 676731926, 676749672, 676755750, 676794606, 676774186, 676771542, 676750594, 676794504, 676723358, 676763430, 676732206, 676717102, 676786686, 676708210, 676731252, 676737128, 676790700, 676790372, 676721530, 676720028,
676783270, 676767194, 676724172, 676708718, 676789952, 676768206, 676708638, 676708800, 676743138, 676757118, 676746888, 676762610, 676759114, 676780980, 676775296, 676706174, 676719614, 676721974, 676727164, 676706970, 676758852, 676782058, 676702892, 676765302, 676766220,
676753536, 676724616, 676719126, 676719282, 676735928, 676743884, 676722434, 676784102, 676778478, 676780610, 676721208, 676765888, 676753502, 676719358, 676730224, 676738244, 676706722, 676749818, 676739220, 676792192, 676729508, 676699126, 676712828, 676791036, 676785726,
676710744, 676765820, 676737796, 676786070, 676778088, 676792950, 676719252, 676738324, 676730152, 676779480, 676711684, 676782052, 676726508, 676725412, 676780208, 676739178, 676791656, 676756284, 676786080, 676767972, 676781098, 676758722, 676790518, 676754484, 676712372,
676720756, 676759262, 676746722, 676755420, 676735648, 676730728, 676759132, 676782642, 676764138, 676789074, 676713696, 676732986, 676712382, 676778428, 676717504, 676760814, 676752608, 676721532, 676784118, 676776370, 676753492, 676756096, 676715540, 676727184, 676792536,
676773816, 676790012, 676787936, 676759914, 676771342, 676754386, 676791628, 676776232, 676768406, 676786600, 676781924, 676722494, 676747274, 676785440, 676752046, 676726690, 676766172, 676707506, 676767600, 676772974, 676737800, 676723792, 676730122, 676737488, 676719942,
676700974, 676756366, 676767236, 676772506, 676785662, 676766278, 676755798, 676775970, 676758184, 676733198, 676700404, 676786554, 676782770, 676790282, 676762696, 676756438, 676704982, 676721526, 676778882, 676700912, 676718516, 676744890, 676739816, 676759322, 676750586,
676716912, 676729290, 676730058, 676784568, 676734670, 676760722, 676748284, 676747232, 676782070, 676712056, 676715110, 676724568, 676727814, 676781394, 676712386, 676701092, 676787302, 676731020, 676787676, 676736918, 676792594, 676720946, 676757752, 676718752, 676701272,
676758512, 676721214, 676776128, 676701078, 676704894, 676724738, 676776578, 676772344, 676759970, 676710896, 676768568, 676776674, 676763490, 676773432, 676720886, 676727126, 676771802, 676761438, 676704112, 676785562, 676709408, 676781410, 676752914, 676764580, 676771940,
676776138, 676762810, 676724554, 676772824, 676737542, 676721138, 676792068, 676791092, 676754908, 676727878, 676790874, 676753516, 676762376, 676745274, 676760792, 676745350, 676736070, 676737788, 676791806, 676740306, 676699280, 676776096, 676709854, 676760662, 676767638,
676748076, 676715400, 676721720, 676785248, 676786952, 676721910, 676710386, 676729208, 676786380, 676762684, 676740326, 676738240, 676785930, 676780484, 676714184, 676732642, 676747016, 676711708, 676739496, 676794830, 676762974, 676740164, 676712068, 676736530, 676746696,
676790206, 676742720, 676699172, 676751312, 676754810, 676746774, 676720710, 676707230, 676699898, 676781408, 676703790, 676777318, 676792098, 676770046, 676771150, 676721414, 676767318, 676788884, 676777564, 676737350, 676708564, 676726146, 676789740, 676773500, 676737410,
676711648, 676742774, 676698960, 676702292, 676737868, 676785778, 676729938, 676757578, 676726056, 676741666, 676727546, 676733426, 676748754, 676766996, 676765440, 676767310, 676735138, 676774658, 676780714, 676733588, 676708290, 676786318, 676784318, 676766044, 676749810,
676746574, 676728142, 676756508, 676742614, 676739852, 676776966, 676739558, 676750050, 676744506, 676786702, 676711200, 676751720, 676764396, 676718472, 676786152, 676719472, 676787688, 676745958, 676781500, 676726730, 676740222, 676715412, 676767346, 676759790, 676784234,
676750470, 676782092, 676706490, 676744876, 676737878, 676773934, 676786832, 676733390, 676769724, 676726020, 676718222, 676776402, 676765130, 676766618, 676718614, 676734728, 676791654, 676752564, 676726214, 676732596, 676713154, 676718670, 676752704
